Organism: Vreelandella rituensis. Proteins placed by automatic annotation (unreviewed entries).

Sub-pathway: agmatine from L-arginine
Step 1 of 1: arginine decarboxylase (EC 4.1.1.19). Genes: speA (DU506_05935, A0A368U6F4)
  L-arginine + H(+) = agmatine + CO2 [RHEA:17641]

Pathway: agmatine biosynthesis (amine and polyamine biosynthesis) in Vreelandella rituensis.
